One subsystem of Chlorella Ohadii GEM (fayazsoleymani/c_ohadii_GEM), a genome-scale metabolic model of Chlorella ohadii: 5 reactions and 3 genes.

1. Ins(1,3,4)P3 5-kinase;inositol 1,3,4-triphosphate 5 kinase;myo-inositol polyphosphate kinase, EC 2.7.1.159
   ATP + D-myo-inositol (1,3,4)-trisphosphate => D-myo-inositol (1,3,4,5)-tetrakisphosphate + H+ + ADP  (cytoplasm)
   Genes: KAI7837952.1

2. inositol-1,3,4,5-tetrakisphosphate 6-kinase;myo-inositol-1,3,4,5-tetrakisphosphate 6-kinase, EC 2.7.1.151
   D-myo-inositol (1,3,4,5)-tetrakisphosphate + ATP => D-myo-inositol 1,3,4,5,6-pentakisphosphate + H+ + ADP  (cytoplasm)
   Genes: KAI7844711.1

3. inositol-1,3,4,5,6-pentakisphosphate 2-kinase;D-myo-inositol (1,3,4,5,6)-pentakisphosphate 2-kinase;Ins(1,3,4,5,6)P5 2-kinase, EC 2.7.1.158
   D-myo-inositol 1,3,4,5,6-pentakisphosphate + ATP => phytate + H+ + ADP  (cytoplasm)
   Genes: KAI7841620.1

4. inositol 1,3,4-triphosphate 6 kinase;Ins(1,3,4)P3 6-kinase, EC 2.7.1.159
   ATP + D-myo-inositol (1,3,4)-trisphosphate => D-myo-inositol (1,3,4,6)-tetrakisphosphate + H+ + ADP  (cytoplasm)
   Genes: KAI7837952.1

5. inositol 1,3,4,6-tetrakisphosphate 5-kinase;inositol-1,3,4,6-tetrakis phosphate 5-kinase;myo-inositol-1,3,4,6-tetrakisphosphate 5-kinase;myo-inositol-1,3,4,-tetrakisphosphate 5-kinase, EC 2.7.1.140
   D-myo-inositol (1,3,4,6)-tetrakisphosphate + ATP => D-myo-inositol 1,3,4,5,6-pentakisphosphate + H+ + ADP  (cytoplasm)
   Genes: KAI7844711.1

Subsystem: 1D-myo-inositol hexakisphosphate biosynthesis V (from Ins(1,3,4)P3)